tRNA modification in Geobacter metallireducens GS-15

Genome GCF_000012925.1 (Thermodesulfobacteriota); 40 of 67 orthologous groups present.

- DusA, tRNA-dihydrouridine synthase (COG0042; EC 1.3.1.91): GMET_RS01295 (WP_011365642.1, 331 aa), GMET_RS12860 (WP_004513473.1, 324 aa)
- MiaA, tRNA A37 N6-isopentenylltransferase MiaA (COG0324; EC 2.5.1.75): GMET_RS10355 (WP_004514052.1, 309 aa)
- MiaB, tRNA A37 methylthiotransferase MiaB (COG0621; EC 2.8.4.3): GMET_RS04380 (WP_004513020.1, 431 aa), GMET_RS11575 (WP_004514502.1, 441 aa), GMET_RS16060 (WP_004512643.1, 445 aa)
- TsaB, tRNA A37 threonylcarbamoyladenosine modification protein TsaB (COG1214): GMET_RS06335 (WP_004512109.1, 230 aa)
- TsaC, tRNA A37 threonylcarbamoyladenosine synthetase subunit TsaC/SUA5/YrdC (COG0009; EC 2.7.7.87): GMET_RS08020 (WP_004511470.1, 203 aa)
- TsaD, tRNA A37 threonylcarbamoyltransferase TsaD (COG0533; EC 2.3.1.234): GMET_RS06560 (WP_004512063.1, 341 aa)
- TsaE, tRNA A37 threonylcarbamoyladenosine biosynthesis protein TsaE (COG0802): GMET_RS09505 (WP_004511963.1, 160 aa)
- TcdA, tRNA A37 threonylcarbamoyladenosine dehydratase (COG1179): GMET_RS16220 (WP_004512676.1, 255 aa)
- TrmB, tRNA G46 N7-methylase TrmB (COG0220; EC 2.1.1.33): GMET_RS15215 (WP_011366135.1, 211 aa)
- TrmD, tRNA G37 N-methylase TrmD (COG0336; EC 2.1.1.228): GMET_RS14395 (WP_004514599.1, 245 aa)
- MnmA, tRNA U34 2-thiouridine synthase MnmA/TrmU, contains the PP-loop ATPase domain (COG0482; EC 2.8.1.13): GMET_RS04375 (WP_004513019.1, 368 aa), GMET_RS17055 (WP_004514209.1, 334 aa)
- MnmE, tRNA U34 5-carboxymethylaminomethyl modifying GTPase MnmE/TrmE (COG0486): GMET_RS17860 (WP_004513716.1, 457 aa)
- MnmG, tRNA U34 5-carboxymethylaminomethyl modifying enzyme MnmG/GidA (COG0445): GMET_RS17855 (WP_004513715.1, 624 aa)
- PcnB, tRNA nucleotidyltransferase/poly(A) polymerase (COG0617; EC 2.7.7.72): GMET_RS05555 (WP_004513763.1, 202 aa), GMET_RS07935 (WP_004511487.1, 880 aa), GMET_RS11520 (WP_004514513.1, 431 aa), GMET_RS15945 (WP_004513899.1, 457 aa)
- QueA, S-adenosylmethionine:tRNA-ribosyltransferase-isomerase (queuine synthetase) (COG0809; EC 2.4.99.17): GMET_RS04260 (WP_004512996.1, 343 aa)
- QueC, 7-cyano-7-deazaguanine synthase (queuosine biosynthesis) (COG0603; EC 6.3.4.20): GMET_RS15410 (WP_004513634.1, 237 aa)
- QueD, 6-pyruvoyl-tetrahydropterin synthase (COG0720; EC 4.1.2.50): GMET_RS08335 (WP_004511406.1, 122 aa)
- QueE, 7-carboxy-7-deazaguanine synthase NrdG/QueE (COG0602; EC:4.3.99.3): GMET_RS08340 (WP_011365854.1, 250 aa)
- QueG, Epoxyqueuosine reductase QueG (queuosine biosynthesis) (COG1600; EC 1.17.99.6): GMET_RS04040 (WP_004514394.1, 270 aa), GMET_RS05000 (WP_004514692.1, 344 aa)
- Gcd14, tRNA A58 N-methylase Trm61 (COG2519; EC 2.1.1.220): GMET_RS19095 (WP_238379037.1, 215 aa)
- SelU, tRNA 2-selenouridine synthase SelU, contains rhodanese domain (COG2603; EC 2.5.1.-): GMET_RS12015 (WP_004514757.1, 345 aa)
- SpoU, tRNA G18 (ribose-2'-O)-methylase SpoU (COG0566; EC 2.1.1.34): GMET_RS06820 (WP_011365818.1, 250 aa)
- TadA, tRNA(Arg) A34 adenosine deaminase TadA (COG0590; EC 3.5.4.33): GMET_RS01200 (WP_004513555.1, 186 aa), GMET_RS17665 (WP_004513681.1, 171 aa)
- RluF, tRNA(Tyr)-35 pseudouridylate synthase RluF (COG1187): GMET_RS06125 (WP_004512153.1, 258 aa)
- Tgt, Queuine/archaeosine tRNA-ribosyltransferase (COG0343; EC 2.4.2.29): GMET_RS04265 (WP_004512997.1, 370 aa), GMET_RS12075 (WP_004512502.1, 368 aa)
- TilS, tRNA(Ile)-lysidine synthase TilS/MesJ or tRNA-C32 2-thiocytidine synthase TtcA (COG0037; EC 6.3.4.19;EC 2.8.1.-): GMET_RS09555 (WP_238378896.1, 476 aa), GMET_RS16720 (WP_004512561.1, 257 aa)
- Trm4, tRNA-C34 or C48 C5-methylase Trm4/Trm9 (COG0144; EC:2.1.1.229;EC 2.1.1.-): GMET_RS00330 (WP_004514190.1, 446 aa)
- TrmA, tRNA/tmRNA/rRNA uracil-C5-methylase, TrmA/RlmC/RlmD family (COG2265; EC 2.1.1.35;EC 2.1.1.189;EC 2.1.1.190): GMET_RS09240 (WP_004512011.1, 440 aa)
- TrmFO, Folate-dependent tRNA-U54 methylase TrmFO/GidA (COG1206; EC 2.1.1.74): GMET_RS04475 (WP_004513040.1, 434 aa)
- TrmJ, tRNA-C32,U32 (ribose-2'-O)-methylase TrmJ or a related methyltransferase (COG0565; EC 2.1.1.200): GMET_RS06895 (WP_004513139.1, 248 aa)
- Dcm, tRNA-C38 C5-methylase DNMT2/TRDMT1 (COG0270; EC 2.1.1.204): GMET_RS01280 (WP_004513572.1, 330 aa)
- CmoM, tRNA-U34 5-carboxymethoxyuridine methylase CmoM (COG2227; EC:2.1.1.-): GMET_RS02265 (WP_004513821.1, 305 aa), GMET_RS02280 (WP_004513824.1, 672 aa), GMET_RS03615 (WP_004514626.1, 360 aa), GMET_RS07000 (WP_004513118.1, 252 aa), GMET_RS10155 (WP_004512939.1, 220 aa), GMET_RS10940 (WP_041249141.1, 290 aa), GMET_RS10975 (WP_049756802.1, 292 aa), GMET_RS12515 (WP_011366061.1, 252 aa), GMET_RS14180 (WP_004513973.1, 190 aa), GMET_RS14485 (WP_004512822.1, 266 aa), GMET_RS14490 (WP_004512823.1, 237 aa), GMET_RS14830 (WP_004512890.1, 201 aa), GMET_RS14895 (WP_004512903.1, 226 aa)
- TapT, tRNA-U47 aminocarboxypropyltransferase TapT (COG1187; EC:2.5.1.25): GMET_RS06125 (WP_004512153.1, 258 aa)
- TrmL, tRNA(Leu) C34 or U34 (ribose-2'-O)-methylase TrmL, contains SPOUT domain (COG0219; EC 2.1.1.207): GMET_RS11990 (WP_004514762.1, 158 aa)
- TrmN6, tRNA1(Val) A37 N6-methylase TrmN6 (COG4123; EC 2.1.1.223): GMET_RS14435 (WP_004514607.1, 255 aa)
- TrmR, tRNA 5-hydroxyU34 O-methylase TrmR/YrrM (COG4122; EC 2.1.1.-): GMET_RS07510 (WP_238378991.1, 232 aa), GMET_RS14935 (WP_004514469.1, 209 aa)
- Trm14, tRNA-G6 N2-methylase Trm14 (COG0116; EC 2.1.1.256): GMET_RS01985 (WP_004512370.1, 389 aa)
- TruA, tRNA-U38,U39,U40 pseudouridine synthase TruA (COG0101; EC 5.4.99.12): GMET_RS03025 (WP_004514735.1, 244 aa)
- TruB, tRNA-U55 pseudouridine synthase TruB (COG0130; EC 5.4.99.25): GMET_RS07990 (WP_004511476.1, 304 aa)
- TruD, tRNA(Glu) U13 pseudouridine synthase TruD (COG0585; EC 5.4.99.27): GMET_RS15210 (WP_004514347.1, 404 aa)
Not found in this genome: MiaE (COG4445), Bud32 (COG3642), Pcc1 (COG2892), Trm11 (COG1041), MnmC (COG4121), QueFC (COG0780), CCA1 (COG1746), Cgi121 (COG1617), Pus10 (COG1258), SEN2 (COG1676), Tan1 (COG1818), Thg1 (COG4021), TiaS (COG1571), TmcA (COG1444), TmcAL (COG1323), Trl1 (COG5324), Trm5 (COG2520), Trm7 (COG0293), CmoB (COG0500), TrmK (COG2384), TrmO (COG1720), TrmY (COG1901), Trm1 (COG1867), Trm10 (COG2419), Tyw1 (COG0731), Tyw3 (COG1590),  (COG2117)
